ROS detoxification in Pseudoxanthomonas mexicana CCH9 G4
Subsystem of AGORA2 Pseudoxanthomonas mexicana CCH9 G4, a genome-scale metabolic model of Pseudoxanthomonas mexicana CCH9 G4, version 2.01. It holds 3 reactions and 10 genes.
Reactions are grouped by the subsystem they have in other AGORA2 strains.

1. Superoxide Dismutase, EC 1.15.1.1
   2 proton + 2 superoxide => Hydrogen peroxide + O2  (cytoplasm)
   Genes: AX730_RS11605 or AX730_RS01190 or AX730_RS15815

2. hydrogen peroxide reductase (thioredoxin), EC 1.11.1.7
   Hydrogen peroxide + Reduced thioredoxin => 2 Water + Oxidized thioredoxin  (cytoplasm)
   Genes: AX730_RS09390 or AX730_RS00715 or AX730_RS04405

3. Hydrogen-Peroxide:Hydrogen-Peroxide Oxidoreductase Ec:1.11.1.6
   2 Hydrogen peroxide => 2 Water + O2  (cytoplasm)
   Genes: AX730_RS05630 or AX730_RS03185 or AX730_RS03145 or AX730_RS16365

Genes: AX730_RS11605, AX730_RS01190, AX730_RS15815, AX730_RS09390, AX730_RS00715, AX730_RS04405, AX730_RS05630, AX730_RS03185, AX730_RS03145, AX730_RS16365